Clusters of the STRING functional association network
Organism: Corchorus capsularis
Each line gives the genes, then the name.

CCACVL1_27883, CCACVL1_26613, CCACVL1_24275, CCACVL1_20791, CCACVL1_16251, CCACVL1_15317, CCACVL1_13643, CCACVL1_13169, CCACVL1_13168, CCACVL1_11677, CCACVL1_11335, CCACVL1_08588, CCACVL1_08090, CCACVL1_07091, CCACVL1_06138, CCACVL1_05152 -> Mixed, incl. Nuclear lamina, and NT-type C2 domain
CCACVL1_27883, CCACVL1_26613, CCACVL1_20791, CCACVL1_16251, CCACVL1_15317, CCACVL1_08588, CCACVL1_06138 -> Mixed, incl. cGMP binding, and RING-H2 finger protein ATL1/ATL16-like
CCACVL1_24275, CCACVL1_13643, CCACVL1_11677, CCACVL1_11335, CCACVL1_07091 -> Mixed, incl. Response to L-glutamate, and Nuclear lamina
CCACVL1_24365, CCACVL1_21012, CCACVL1_05845, CCACVL1_04661, CCACVL1_02200 -> tRNA aminoacylation for mitochondrial protein translation
CCACVL1_27684, CCACVL1_15052, CCACVL1_14918, CCACVL1_12931, CCACVL1_11537, CCACVL1_10144, CCACVL1_09362, CCACVL1_05687, CCACVL1_05554, CCACVL1_05096, CCACVL1_01599 -> Mixed, incl. Plant pleckstrin homology-like region, and At5g01610-like superfamily
CCACVL1_15052, CCACVL1_14918, CCACVL1_12931, CCACVL1_10144, CCACVL1_01599 -> Mixed, incl. Plant pleckstrin homology-like region, and Maintenance of dormancy
CCACVL1_21811, CCACVL1_17545, CCACVL1_10744, CCACVL1_09985, CCACVL1_07106, CCACVL1_06756 -> Mixed, incl. Icosanoid transport, and AAA domain
CCACVL1_27378, CCACVL1_24161, CCACVL1_22640, CCACVL1_17120, CCACVL1_14702, CCACVL1_14577 -> Mixed, incl. Protein SHORT HYPOCOTYL IN WHITE LIGHT 1, and TPX2 central domain
CCACVL1_27594, CCACVL1_20525, CCACVL1_13319, CCACVL1_05809, CCACVL1_04086 -> START domain, and Transmembrane protein 135
CCACVL1_23549, CCACVL1_23008, CCACVL1_16629, CCACVL1_15082, CCACVL1_07942 -> Mixed, incl. Protein FAM210A/B-like, and Chromoplast
CCACVL1_24373, CCACVL1_20481, CCACVL1_15377, CCACVL1_08894, CCACVL1_03446 -> Mixed, incl. GYF domain, and HD domain
CCACVL1_31069, CCACVL1_30240, CCACVL1_30246, CCACVL1_29181, CCACVL1_28989, CCACVL1_28798, CCACVL1_27274, CCACVL1_26898, CCACVL1_26684, CCACVL1_26333, CCACVL1_25891, CCACVL1_25254, CCACVL1_24452, CCACVL1_23649, CCACVL1_23352, CCACVL1_23218, CCACVL1_22286, CCACVL1_21741, CCACVL1_20948, CCACVL1_20178, CCACVL1_19732, CCACVL1_19423, CCACVL1_16546, CCACVL1_16349, CCACVL1_16348, CCACVL1_15405, CCACVL1_14752, CCACVL1_14422, CCACVL1_14249, CCACVL1_13677, CCACVL1_13607, CCACVL1_13258, CCACVL1_13145, CCACVL1_13140, CCACVL1_12525, CCACVL1_11394, CCACVL1_11305, CCACVL1_11216, CCACVL1_10841, CCACVL1_09640, CCACVL1_08437, CCACVL1_08114, CCACVL1_07060, CCACVL1_05763, CCACVL1_01904, CCACVL1_01772, CCACVL1_01698, CCACVL1_01525, CCACVL1_01052, CCACVL1_00533 -> Mostly uncharacterized, incl. Pollen sperm cell differentiation, and Midbody
CCACVL1_31069, CCACVL1_30240, CCACVL1_30246, CCACVL1_29181, CCACVL1_28989, CCACVL1_28798, CCACVL1_27274, CCACVL1_26898, CCACVL1_26684, CCACVL1_26333, CCACVL1_25891, CCACVL1_25254, CCACVL1_24452, CCACVL1_23352, CCACVL1_23218, CCACVL1_22286, CCACVL1_21741, CCACVL1_20948, CCACVL1_20178, CCACVL1_19732, CCACVL1_16546, CCACVL1_16349, CCACVL1_16348, CCACVL1_14752, CCACVL1_14249, CCACVL1_13607, CCACVL1_13145, CCACVL1_13140, CCACVL1_12525, CCACVL1_11394, CCACVL1_11305, CCACVL1_11216, CCACVL1_10841, CCACVL1_09640, CCACVL1_08437, CCACVL1_08114, CCACVL1_07060, CCACVL1_01904, CCACVL1_01772, CCACVL1_01698, CCACVL1_01525, CCACVL1_01052, CCACVL1_00533 -> Mostly uncharacterized, incl. Midbody, and Protein SWEETIE
CCACVL1_31069, CCACVL1_30240, CCACVL1_30246, CCACVL1_29181, CCACVL1_28989, CCACVL1_28798, CCACVL1_27274, CCACVL1_26898, CCACVL1_26684, CCACVL1_26333, CCACVL1_25891, CCACVL1_24452, CCACVL1_23352, CCACVL1_23218, CCACVL1_20178, CCACVL1_19732, CCACVL1_16349, CCACVL1_16348, CCACVL1_14752, CCACVL1_13145, CCACVL1_12525, CCACVL1_11305, CCACVL1_11216, CCACVL1_10841, CCACVL1_09640, CCACVL1_08437, CCACVL1_07060, CCACVL1_01904, CCACVL1_01525, CCACVL1_00533 -> Mostly uncharacterized, incl. HUWE1/REV1, ubiquitin-binding motif, and Histone reader activity
CCACVL1_31069, CCACVL1_30240, CCACVL1_30246, CCACVL1_29181, CCACVL1_28989, CCACVL1_28798, CCACVL1_27274, CCACVL1_26684, CCACVL1_25891, CCACVL1_23352, CCACVL1_20178, CCACVL1_16349, CCACVL1_16348, CCACVL1_14752, CCACVL1_12525, CCACVL1_11305, CCACVL1_10841, CCACVL1_09640, CCACVL1_08437, CCACVL1_01904, CCACVL1_01525, CCACVL1_00533 -> Mostly uncharacterized, incl. Histone reader activity, and ABC transporter
CCACVL1_31069, CCACVL1_30240, CCACVL1_30246, CCACVL1_29181, CCACVL1_28798, CCACVL1_27274, CCACVL1_26684, CCACVL1_25891, CCACVL1_20178, CCACVL1_16349, CCACVL1_16348, CCACVL1_14752, CCACVL1_09640, CCACVL1_08437, CCACVL1_01525, CCACVL1_00533 -> Mostly uncharacterized, incl. ABC transporter, and Protein LOW PSII ACCUMULATION 3
CCACVL1_30246, CCACVL1_29181, CCACVL1_28798, CCACVL1_26684, CCACVL1_20178, CCACVL1_16348, CCACVL1_14752, CCACVL1_08437, CCACVL1_01525, CCACVL1_00533 -> Mixed, incl. Protein LOW PSII ACCUMULATION 3, and N-terminal domain of CBF1 interacting co-repressor CIR
CCACVL1_30246, CCACVL1_28798, CCACVL1_20178, CCACVL1_01525, CCACVL1_00533 -> Mixed, incl. Phosphatidic acid biosynthetic process, and Pollen exine formation
CCACVL1_23653, CCACVL1_18420, CCACVL1_16221, CCACVL1_09201, CCACVL1_06147, CCACVL1_05972 -> Serine-tRNA ligase, type1, and Tryptophan-tRNA ligase
CCACVL1_28989, CCACVL1_23352, CCACVL1_12525, CCACVL1_11305, CCACVL1_10841, CCACVL1_01904 -> Histone reader activity, and Meprin and TRAF homology
CCACVL1_26898, CCACVL1_26333, CCACVL1_23218, CCACVL1_13145, CCACVL1_11216, CCACVL1_07060 -> Mixed, incl. Phagocytosis, and Protein SWEETIE
CCACVL1_25254, CCACVL1_22286, CCACVL1_21741, CCACVL1_20948, CCACVL1_14249, CCACVL1_13140, CCACVL1_11394, CCACVL1_08114, CCACVL1_01772, CCACVL1_01698, CCACVL1_01052 -> Mixed, incl. Midbody, and Protein SWEETIE
CCACVL1_25254, CCACVL1_21741, CCACVL1_20948, CCACVL1_11394, CCACVL1_08114 -> Mixed, incl. Cell surface, and SPOC domain
CCACVL1_19423, CCACVL1_15405, CCACVL1_13677, CCACVL1_13258, CCACVL1_05763 -> Cell cycle G2/M phase transition, and Plasma membrane fusion
CCACVL1_27260, CCACVL1_23164, CCACVL1_17783, CCACVL1_15298, CCACVL1_02275 -> EMC complex
CCACVL1_27887, CCACVL1_26718, CCACVL1_16834, CCACVL1_06447, CCACVL1_03756 -> Mixed, incl. Coatomer subunit zeta, and Protein of unknown function (DUF740)
CCACVL1_30491, CCACVL1_30295, CCACVL1_29298, CCACVL1_28035, CCACVL1_23416, CCACVL1_22111, CCACVL1_21688, CCACVL1_21096, CCACVL1_21099, CCACVL1_18949, CCACVL1_18269, CCACVL1_17938, CCACVL1_13871, CCACVL1_11467, CCACVL1_11092, CCACVL1_11093, CCACVL1_10748, CCACVL1_09972, CCACVL1_08988, CCACVL1_08698, CCACVL1_08662, CCACVL1_08274, CCACVL1_08162, CCACVL1_08003, CCACVL1_07674, CCACVL1_06648, CCACVL1_06578, CCACVL1_06480, CCACVL1_06464, CCACVL1_05026, CCACVL1_03961, CCACVL1_01030, CCACVL1_00515 -> Mixed, incl. Chloroplast nucleoid, and RNA stabilization
CCACVL1_30491, CCACVL1_30295, CCACVL1_29298, CCACVL1_28035, CCACVL1_22111, CCACVL1_21688, CCACVL1_18949, CCACVL1_18269, CCACVL1_17938, CCACVL1_11467, CCACVL1_11092, CCACVL1_11093, CCACVL1_10748, CCACVL1_09972, CCACVL1_08988, CCACVL1_08698, CCACVL1_08662, CCACVL1_08274, CCACVL1_08162, CCACVL1_07674, CCACVL1_06648, CCACVL1_06578, CCACVL1_06480, CCACVL1_06464, CCACVL1_05026, CCACVL1_03961, CCACVL1_01030, CCACVL1_00515 -> Mixed, incl. Plastid transcription, and Chloroplast nucleoid
CCACVL1_30491, CCACVL1_30295, CCACVL1_29298, CCACVL1_21688, CCACVL1_18949, CCACVL1_18269, CCACVL1_17938, CCACVL1_11467, CCACVL1_10748, CCACVL1_09972, CCACVL1_08988, CCACVL1_08698, CCACVL1_08662, CCACVL1_08274, CCACVL1_08162, CCACVL1_07674, CCACVL1_06648, CCACVL1_06480, CCACVL1_06464, CCACVL1_03961 -> Plastid-encoded plastid RNA polymerase complex, and Chloroplast nucleoid
CCACVL1_30491, CCACVL1_29298, CCACVL1_21688, CCACVL1_18949, CCACVL1_17938, CCACVL1_11467, CCACVL1_10748, CCACVL1_09972, CCACVL1_08988, CCACVL1_08698, CCACVL1_08662, CCACVL1_07674, CCACVL1_06648, CCACVL1_06464, CCACVL1_03961 -> Plastid-encoded plastid RNA polymerase complex, and Chloroplast nucleoid
CCACVL1_29298, CCACVL1_21688, CCACVL1_18949, CCACVL1_11467, CCACVL1_10748, CCACVL1_08698, CCACVL1_06464 -> Plastid-encoded plastid RNA polymerase complex, and Thioredoxin-like domain
CCACVL1_28035, CCACVL1_22111, CCACVL1_11092, CCACVL1_11093, CCACVL1_06578, CCACVL1_05026, CCACVL1_01030, CCACVL1_00515 -> Mixed, incl. mRNA stabilization, and Mitochondria-nucleus signaling pathway
CCACVL1_30680, CCACVL1_30014, CCACVL1_30002, CCACVL1_30004, CCACVL1_27881, CCACVL1_27467, CCACVL1_26832, CCACVL1_26032, CCACVL1_25043, CCACVL1_23057, CCACVL1_22069, CCACVL1_20536, CCACVL1_20540, CCACVL1_18641, CCACVL1_18602, CCACVL1_18389, CCACVL1_18277, CCACVL1_17533, CCACVL1_16444, CCACVL1_15830, CCACVL1_14559, CCACVL1_12841, CCACVL1_12403, CCACVL1_12404, CCACVL1_12190, CCACVL1_12013, CCACVL1_11253, CCACVL1_11168, CCACVL1_11169, CCACVL1_10862, CCACVL1_10332, CCACVL1_07795, CCACVL1_06266, CCACVL1_03697, CCACVL1_02617, CCACVL1_02616, CCACVL1_02342, CCACVL1_02188, CCACVL1_02096, CCACVL1_00780 -> Mixed, incl. Carbonate dehydratase activity, and Zinc finger, RanBP2-type superfamily
CCACVL1_30680, CCACVL1_30002, CCACVL1_30004, CCACVL1_26832, CCACVL1_26032, CCACVL1_25043, CCACVL1_22069, CCACVL1_20540, CCACVL1_18389, CCACVL1_18277, CCACVL1_17533, CCACVL1_16444, CCACVL1_14559, CCACVL1_12841, CCACVL1_12403, CCACVL1_12404, CCACVL1_12190, CCACVL1_12013, CCACVL1_11168, CCACVL1_11169, CCACVL1_10332, CCACVL1_06266, CCACVL1_03697, CCACVL1_02617, CCACVL1_02616, CCACVL1_02342, CCACVL1_02188, CCACVL1_02096 -> Mixed, incl. Carbonate dehydratase activity, and EARP and GARP complex-interacting protein 1
CCACVL1_30002, CCACVL1_30004, CCACVL1_26032, CCACVL1_25043, CCACVL1_22069, CCACVL1_20540, CCACVL1_18389, CCACVL1_17533, CCACVL1_16444, CCACVL1_14559, CCACVL1_12403, CCACVL1_12404, CCACVL1_12190, CCACVL1_12013, CCACVL1_11168, CCACVL1_11169, CCACVL1_10332, CCACVL1_06266, CCACVL1_03697, CCACVL1_02342, CCACVL1_02188 -> Carbonate dehydratase activity, and 25S rRNA (uridine-N(3))-methyltransferase BMT5-like
CCACVL1_30002, CCACVL1_25043, CCACVL1_20540, CCACVL1_14559, CCACVL1_12403, CCACVL1_12404, CCACVL1_12190, CCACVL1_12013, CCACVL1_10332, CCACVL1_02342 -> Carbonic anhydrase, and Carbonic anhydrase, alpha-class, conserved site
CCACVL1_25043, CCACVL1_12403, CCACVL1_12190, CCACVL1_12013, CCACVL1_10332 -> Beta carbonic anhydrases, cladeB, and Carbonic anhydrase, alpha-class, conserved site
CCACVL1_26032, CCACVL1_22069, CCACVL1_18389, CCACVL1_11168, CCACVL1_11169, CCACVL1_06266, CCACVL1_03697 -> Mixed, incl. 25S rRNA (uridine-N(3))-methyltransferase BMT5-like, and GROWING PLUS-END TRACKING 1/2
CCACVL1_30680, CCACVL1_26832, CCACVL1_18277, CCACVL1_12841, CCACVL1_02617, CCACVL1_02616, CCACVL1_02096 -> Mixed, incl. EARP and GARP complex-interacting protein 1, and DTW domain-containing protein DTWD2/TAPT
CCACVL1_30014, CCACVL1_27881, CCACVL1_27467, CCACVL1_23057, CCACVL1_20536, CCACVL1_18641, CCACVL1_18602, CCACVL1_15830, CCACVL1_11253, CCACVL1_10862, CCACVL1_07795, CCACVL1_00780 -> Mixed, incl. WLM domain, and Zinc finger, RanBP2-type superfamily
